Selenocysteinyl-tRNA(Sec) biosynthesis in Nostoc edaphicum CCNP1411

Class: Aminoacyl-tRNA biosynthesis. Proteins placed by automatic annotation (unreviewed entries).

Sub-pathway: L-seryl-tRNA(Sec) from L-serine and tRNA(Sec)
Step 1 of 1: serine--tRNA ligase (EC 6.1.1.11). Genes: serS (HUN01_09115, A0A7D7LBL2)
  tRNA(Ser) + L-serine + ATP = L-seryl-tRNA(Ser) + AMP + diphosphate + H(+) [RHEA:12292]
  tRNA(Sec) + L-serine + ATP = L-seryl-tRNA(Sec) + AMP + diphosphate + H(+) [RHEA:42580]
